Aromatic Compound degradation in Nitrospirillum amazonense CBAmc CBAmC
Subsystem of EMBL GEMs Nitrospirillum amazonense CBAmc CBAmC, a genome-scale metabolic model of Nitrospirillum amazonense CBAmc CBAmC. It holds 7 reactions and 7 genes.
The model file names no subsystems; reactions are grouped by the subsystem or pathway that their identifiers have in BiGG, VMH, KEGG or MetaCyc, so a group may be only a fragment of its pathway.

1. Benzoylsuccinyl-CoA thiolase (BSCT)
   CoA + 4 H+ + O-Succinylbenzoyl-CoA <=> Succinyl-CoA + Benzoyl-CoA  (cytosol)

2. Succinyl:benzoate CoA transferase (SUCBZT1)
   4 H+ + Succinyl-CoA + Benzoate <=> Succinate + Benzoyl-CoA  (cytosol)

3. Succinyl:4-hydroxybenzoate CoA transferase (SUCBZT2)
   4-Hydroxybenzoate + Succinyl-CoA <=> Succinate + 4 hydroxybenoyl CoA  (cytosol)

4. 4-hydroxybenzoylCoA reducatse (4HBZR)
   6 H+ + 4 hydroxybenoyl CoA + Ferredoxin (reduced form 4:2) => H2O + Benzoyl-CoA + Ferredoxin (oxidized form 4:2)  (cytosol)
   Genes: WP_088874568.1 and WP_088875494.1 and WP_088875780.1

5. Benzyl alcohol dehydrogenase (BZALDH), EC 1.1.1.90
   NAD+ + Benzyl alcohol <=> H+ + NADH + Benzaldehyde  (cytosol)
   Genes: WP_088875554.1

6. Benzaldehyde dehydrogenase (BZDH), EC 1.2.1.29
   H2O + NAD+ + Benzaldehyde => 2 H+ + NADH + Benzoate  (cytosol)
   Genes: WP_088872940.1 or WP_088875555.1

7. VNDH 2 (VNDH_2), EC 1.2.1.64
   H2O + NAD+ + 4-Hydroxybenzaldehyde => 4-Hydroxybenzoate + 2 H+ + NADH  (cytosol)
   Genes: WP_088872940.1 or WP_088874159.1

Genes: WP_088874568.1, WP_088875494.1, WP_088875780.1, WP_088875554.1, WP_088872940.1, WP_088875555.1, WP_088874159.1